# Protein homeostasis > autophagy > phagophore expansion > ATG12-ATG5-ATG16 conjugation system

Organism: Actinidia chinensis
Source: MapMan bin assignment (PLAZA 5.0)

Protein homeostasis > autophagy > phagophore expansion > ATG12-ATG5-ATG16 conjugation system > ubiquitin-fold protein (ATG12) (1):
Actinidia26028

Protein homeostasis > autophagy > phagophore expansion > ATG12-ATG5-ATG16 conjugation system > regulatory factor (ATG5) (2):
- Actinidia17164
- Actinidia40417

Protein homeostasis > autophagy > phagophore expansion > ATG12-ATG5-ATG16 conjugation system > regulatory factor (ATG16) (2):
Actinidia11916, Actinidia36765

Protein homeostasis > autophagy > phagophore expansion > ATG12-ATG5-ATG16 conjugation system > ATG12-conjugation E2 protein (ATG10) (1):
- Actinidia23803

Identifier: 19.3.3.3
Parent bin: Protein homeostasis > autophagy > phagophore expansion
Child terms with annotated genes: Protein homeostasis > autophagy > phagophore expansion > ATG12-ATG5-ATG16 conjugation system > ubiquitin-fold protein (ATG12) (1); Protein homeostasis > autophagy > phagophore expansion > ATG12-ATG5-ATG16 conjugation system > regulatory factor (ATG5) (2); Protein homeostasis > autophagy > phagophore expansion > ATG12-ATG5-ATG16 conjugation system > regulatory factor (ATG16) (2); Protein homeostasis > autophagy > phagophore expansion > ATG12-ATG5-ATG16 conjugation system > ATG12-conjugation E2 protein (ATG10) (1)
